Organism: Acetatifactor muris. Proteins placed by automatic annotation (unreviewed entries).

Sub-pathway: nicotinate D-ribonucleotide from nicotinate
Step 1 of 1: nicotinate phosphoribosyltransferase (EC 6.3.4.21). Genes: pncB2 (AMURIS_02639, A0A2K4ZHH6)
  5-phospho-alpha-D-ribose 1-diphosphate + nicotinate + ATP + H2O = nicotinate beta-D-ribonucleotide + ADP + phosphate + diphosphate [RHEA:36163]

Sub-pathway: deamido-NAD(+) from nicotinate D-ribonucleotide
Step 1 of 1: nicotinate-nucleotide adenylyltransferase (EC 2.7.7.18). Genes: nadD (AMURIS_03358, A0A2K4ZJG6)
  nicotinate beta-D-ribonucleotide + ATP + H(+) = deamido-NAD(+) + diphosphate [RHEA:22860]

Sub-pathway: NAD(+) from deamido-NAD(+) (L-Gln route)
Step 1 of 1: NAD(+) synthase (glutamine-hydrolyzing) (EC 6.3.5.1). Genes: nadE (AMURIS_02115, A0A2K4ZG03)
  deamido-NAD(+) + L-glutamine + ATP + H2O = L-glutamate + AMP + diphosphate + NAD(+) + H(+) [RHEA:24384]

Pathway: NAD(+) biosynthesis (cofactor biosynthesis) in Acetatifactor muris.
